# Carbon fixation in photosynthetic organisms - Methanobacterium congolense
KEGG pathway mcub00710
Organism: Methanobacterium congolense (Prokaryotes > Archaea > Methanobacteriota > Methanobacterium)
Projected from a reference pathway through KEGG orthologs, so not all of it need apply to this organism.
Class: Metabolism > Energy metabolism

Reactions
  3-Phospho-D-glycerate => 3-Phospho-D-glyceroyl phosphate. ATP + 3-Phospho-D-glycerate <=> ADP + 3-Phospho-D-glyceroyl phosphate (R01512, EC 2.7.2.3). Catalysed by phosphoglycerate kinase: pgk (MCBB_0245).
  3-Phospho-D-glyceroyl phosphate => D-Glyceraldehyde 3-phosphate. D-Glyceraldehyde 3-phosphate + Orthophosphate + NAD+ <=> 3-Phospho-D-glyceroyl phosphate + NADH + H+ (R01061, EC 1.2.1.59). Catalysed by glyceraldehyde-3-phosphate dehydrogenase (NAD(P)+) (phosphorylating): gap (MCBB_0298).
  3-Phospho-D-glyceroyl phosphate => D-Glyceraldehyde 3-phosphate. D-Glyceraldehyde 3-phosphate + Orthophosphate + NADP+ <=> 3-Phospho-D-glyceroyl phosphate + NADPH + H+ (R01063, EC 1.2.1.59). Catalysed by glyceraldehyde-3-phosphate dehydrogenase (NAD(P)+) (phosphorylating): gap.
  D-Glyceraldehyde 3-phosphate <=> Glycerone phosphate (R01015, EC 5.3.1.1). Catalysed by triosephosphate isomerase (TIM): tpiA (MCBB_0244).
  D-Ribose 5-phosphate <=> D-Ribulose 5-phosphate (R01056, EC 5.3.1.6). Catalysed by ribose 5-phosphate isomerase A: rpiA (MCBB_1174).
  Oxaloacetate => (S)-Malate. (S)-Malate + NAD+ <=> Oxaloacetate + NADH + H+ (R00342, EC 1.1.1.37). Catalysed by malate dehydrogenase: mdh_3 (MCBB_1647).
